Biotin biosynthesis in Geobacter metallireducens GS-15

Genome GCF_000012925.1 (Thermodesulfobacteriota); 6 of 8 orthologous groups present.

- UbiE, Ubiquinone/menaquinone biosynthesis C-methylase UbiE/MenG (COG2226): GMET_RS03980 (WP_004513540.1, 250 aa), GMET_RS04225 (WP_004512988.1, 269 aa), GMET_RS05850 (WP_004513432.1, 239 aa), GMET_RS09095 (WP_004512040.1, 228 aa), GMET_RS12915 (WP_004513462.1, 313 aa), GMET_RS13985 (WP_004511671.1, 266 aa), GMET_RS14845 (WP_004512893.1, 278 aa)
- BioF, 7-keto-8-aminopelargonate synthetase (COG0156; EC 2.3.1.47): GMET_RS04215 (WP_004512986.1, 396 aa)
  6-carboxyhexanoyl-[ACP] + L-alanine + H(+) = (8S)-8-amino-7-oxononanoate + holo-[ACP] + CO2
- BioA, Adenosylmethionine-8-amino-7-oxononanoate aminotransferase (COG0161; EC 2.6.1.62): GMET_RS07945 (WP_004511485.1, 455 aa)
  (8S)-8-amino-7-oxononanoate + S-adenosyl-L-methionine = S-adenosyl-4-methylsulfanyl-2-oxobutanoate + (7R,8S)-7,8-diammoniononanoate
- BioD, Dethiobiotin synthetase (COG0132; EC 6.3.3.3): GMET_RS07950 (WP_004511484.1, 241 aa)
  (7R,8S)-7,8-diammoniononanoate + CO2 + ATP = (4R,5S)-dethiobiotin + ADP + phosphate + 3 H(+)
- BioB, Biotin synthase (COG0502; EC 2.8.1.6): GMET_RS07955 (WP_004511483.1, 329 aa)
  (4R,5S)-dethiobiotin + (sulfur carrier)-SH + 2 reduced [2Fe-2S]-[ferredoxin] + 2 S-adenosyl-L-methionine = (sulfur carrier)-H + biotin + 2 5'-deoxyadenosine + 2 L-methionine + 2 oxidized [2Fe-2S]-[ferredoxin]
- BirA2, Biotin-protein ligase (COG0340; EC 6.3.4.15): GMET_RS10035 (WP_004512964.1, 338 aa)
  biotin + L-lysyl-[protein] + ATP = N(6)-biotinyl-L-lysyl-[protein] + AMP + diphosphate + H(+)
Not found in this genome: CypX (COG2124), BioW (COG1424)
